MapMan bin: RNA processing > organelle machinery > RNA modification > C-to-U RNA editing > PPR-type RNA editing factor activities > RNA editing factor (ECB2/VAC1)
Species: Beta vulgaris
Database: MapMan bin assignment (PLAZA 5.0)
Identifier: 16.11.3.3.4.42
Parent bin: RNA processing > organelle machinery > RNA modification > C-to-U RNA editing > PPR-type RNA editing factor activities

Genes assigned to this bin (1):
- EL10Ac4g08780
